Complex: Predicted complex GTF2A1-GTF2A2-TAF7L-TAF8 and others
Organism: Homo sapiens
Complex Portal accession: CPX-22469

Components:
GTF2A1 (Transcription initiation factor IIA subunit 1, UniProt P52655)
GTF2A2 (Transcription initiation factor IIA subunit 2, UniProt P52657)
TBPL1 (TATA box-binding protein-like 1, UniProt P62380)
TAF7L (Transcription initiation factor TFIID subunit 7-like, UniProt Q5H9L4)
TAF8 (Transcription initiation factor TFIID subunit 8, UniProt Q7Z7C8)

hu.MAP: huMAP3_04356.1
Evidence: machine learning method evidence used in automatic assertion (ECO:0008004)